5-phospho-alpha-D-ribose 1-diphosphate biosynthesis in Salinicoccus sediminis

Class: Metabolic intermediate biosynthesis. Proteins placed by automatic annotation (unreviewed entries).

Sub-pathway: 5-phospho-alpha-D-ribose 1-diphosphate from D-ribose 5-phosphate (route I)
Step 1 of 1: ribose-phosphate diphosphokinase (EC 2.7.6.1). Genes: prs (WN59_03865, A0A0M2SPH8)
  D-ribose 5-phosphate + ATP = 5-phospho-alpha-D-ribose 1-diphosphate + AMP + H(+) [RHEA:15609]

Not placed at a step:
Member: phosphopentomutase (EC 5.4.2.7). Genes: deoB (WN59_01675, A0A0M2SRG6)
  2-deoxy-alpha-D-ribose 1-phosphate = 2-deoxy-D-ribose 5-phosphate [RHEA:27658]
  alpha-D-ribose 1-phosphate = D-ribose 5-phosphate [RHEA:18793]
